superpathway of isoleucine and valine biosynthesis

Organism: Oryza barthii
Source: ObarthiiCyc enzyme list, placed on PMN pathways by enzyme name (computationally predicted pathway/genome database)

Identifier: ILE-VAL-PWY
Pathway class: Amino acid families
Sub-pathways: L-isoleucine biosynthesis I (from threonine); L-valine biosynthesis
Evidence in the reference record: computational

Steps:
[L-valine biosynthesis]
1. H+ + 2 pyruvate => (S)-2-acetolactate + CO2 (EC 2.2.1.6; ACETOLACTSYN-RXN)
   enzyme: acetolactate synthase, encoded by OBART11G08550, OBART06G28160, OBART04G10550, OBART02G17830, OBART02G23560
2. (S)-2-acetolactate + NADPH + H+ => (2R)-2,3-dihydroxy-3-methylbutanoate + NADP+ (EC 1.1.1.86; ACETOLACTREDUCTOISOM-RXN)
   enzyme: (2R)-2,3-dihydroxy-3-methylbutanoate:NADP+ oxidoreductase (isomerizing), encoded by OBART01G06390, OBART01G24840, OBART02G04000, OBART05G26570
3. (2R)-2,3-dihydroxy-3-methylbutanoate => 3-methyl-2-oxobutanoate + H2O (EC 4.2.1.9; DIHYDROXYISOVALDEHYDRAT-RXN)
   enzyme: 2,3-dihydroxy-isovalerate dehydratase, encoded by OBART08G23550
4. L-glutamate + 3-methyl-2-oxobutanoate <=> L-valine + 2-oxoglutarate (EC 2.6.1.42; BRANCHED-CHAINAMINOTRANSFERVAL-RXN)
   no enzyme is linked to this step in the database
[L-isoleucine biosynthesis I (from threonine)]
5. L-threonine => (Z)-2-aminobutenoate + H2O (RXN-15122)
   enzyme: threonine deaminase, encoded by OBART03G31780
6. (Z)-2-aminobutenoate => 2-iminobutanoate (RXN-15121; spontaneous)
7. 2-iminobutanoate + H2O => 2-oxobutanoate + ammonium (EC 3.5.99.10; RXN-15123; spontaneous)
   follows step 5
8. H+ + pyruvate + 2-oxobutanoate => (S)-2-aceto-2-hydroxybutanoate + CO2 (EC 2.2.1.6; ACETOOHBUTSYN-RXN)
   no enzyme is linked to this step in the database
   follows step 5
9. H+ + (S)-2-aceto-2-hydroxybutanoate + NADPH => (R)-2,3-dihydroxy-3-methylpentanoate + NADP+ (EC 1.1.1.86; ACETOOHBUTREDUCTOISOM-RXN)
   no enzyme is linked to this step in the database
10. (R)-2,3-dihydroxy-3-methylpentanoate => (3S)-3-methyl-2-oxopentanoate + H2O (EC 4.2.1.9; DIHYDROXYMETVALDEHYDRAT-RXN)
   no enzyme is linked to this step in the database
11. L-glutamate + (3S)-3-methyl-2-oxopentanoate => L-isoleucine + 2-oxoglutarate (EC 2.6.1.42; BRANCHED-CHAINAMINOTRANSFERILEU-RXN)
   no enzyme is linked to this step in the database

Genes (11): OBART11G08550, OBART06G28160, OBART04G10550, OBART02G17830, OBART02G23560, OBART01G06390, OBART01G24840, OBART02G04000, OBART05G26570, OBART08G23550, OBART03G31780
